MapMan bin: Amino acid metabolism > amino acid racemization > PLP-independent amino acid racemase
Species: Arabidopsis thaliana
Database: MapMan bin assignment (MapMan store resource 532)
Identifier: 4.7.2
Parent bin: Amino acid metabolism > amino acid racemization

Genes assigned to this bin (3):
- AT4G02860 (Phenazine biosynthesis PhzC/PhzF protein)
- AT4G02850 (phenazine biosynthesis PhzC/PhzF family protein)
- AT1G03210 (Phenazine biosynthesis PhzC/PhzF protein)
